Pentose phosphate pathway in Naumovozyma dairenensis CBS 421

Class: Carbohydrate degradation. Proteins placed by automatic annotation (unreviewed entries).

Sub-pathway: D-ribose 5-phosphate from D-ribulose 5-phosphate (non-oxidative stage)
Step 1 of 1: ribose-5-phosphate isomerase (EC 5.3.1.6). Genes: NDAI0B04120 (NDAI_0B04120, G0W6N5)
  aldehydo-D-ribose 5-phosphate = D-ribulose 5-phosphate [RHEA:14657]

Sub-pathway: D-glyceraldehyde 3-phosphate and beta-D-fructose 6-phosphate from D-ribose 5-phosphate and D-xylulose 5-phosphate (non-oxidative stage)
Step 2 of 3: transaldolase (EC 2.2.1.2). Genes: NDAI0D04080 (NDAI_0D04080, G0WAB1), NDAI0J01880 (NDAI_0J01880, G0WH02)
  D-sedoheptulose 7-phosphate + D-glyceraldehyde 3-phosphate = D-erythrose 4-phosphate + beta-D-fructose 6-phosphate [RHEA:17053]

Sub-pathway: D-ribulose 5-phosphate from D-glucose 6-phosphate (oxidative stage)
Step 1 of 3: glucose-6-phosphate dehydrogenase (NADP(+)) (EC 1.1.1.49); glucose-6-phosphate dehydrogenase [NAD(P)(+)] (EC 1.1.1.363). Genes: NDAI0F03920 (NDAI_0F03920, G0WD49), NDAI0H04010 (NDAI_0H04010, G0WFL3), NDAI0K02980 (NDAI_0K02980, G0WI78)
  D-glucose 6-phosphate + NADP(+) = 6-phospho-D-glucono-1,5-lactone + NADPH + H(+) [RHEA:15841]
Step 3 of 3: phosphogluconate dehydrogenase (NADP(+)-dependent, decarboxylating) (EC 1.1.1.44). Genes: NDAI0C03490 (NDAI_0C03490, G0W898)
  6-phospho-D-gluconate + NADP(+) = D-ribulose 5-phosphate + CO2 + NADPH [RHEA:10116]

Sub-pathway: D-xylulose 5-phosphate from D-ribulose 5-phosphate (non-oxidative stage)
Step 1 of 1: ribulose-phosphate 3-epimerase (EC 5.1.3.1). Genes: NDAI0G06080 (NDAI_0G06080, J7S4R0)
  D-ribulose 5-phosphate = D-xylulose 5-phosphate [RHEA:13677]
